Auxin signalling

Organism: Oryza barthii
Source: Plant Reactome R-OBA-5608118; GO: auxin-activated signaling pathway (GO:0009734)

Inferred computationally, by protein orthology, from the curated rice pathway; names of forms and residue numbers follow that pathway's proteins.

Part of: Hormone signaling, transport, and metabolism; Regulation of seed size

Steps (the source gives no order; links and order are inferred where one step's product is used by another):

Step 1. IAA/ABP1
Equation: IAA + OBART12G14280 → IAA/ABP1
Compartment: plasma membrane
Where:
  IAA = indole-3-acetic acid
  IAA/ABP1 = complex of OBART12G14280, IAA
Leads to: step 2

Step 2. IAA/ABP1/SKU5_CBP1
Equation: IAA/ABP1 + SKU5_CBP1 → IAA/ABP1/SKU5_CBP1
Compartment: plasma membrane
Where:
  SKU5_CBP1 = any of OBART10G15240, OBART06G00250, OBART08G03240
  IAA/ABP1/SKU5_CBP1 = complex of IAA/ABP1, SKU5_CBP1
Leads to: step 3

Step 3. IAA/ABP release
Equation: IAA/ABP1/SKU5_CBP1 [plasma membrane] → IAA/ABP1 [cytosol]
Leads to: step 5

Step 4. Clathrin-mediated endocytosis of PIN protein
Equation: PIN [plasma membrane] → PIN protein [endosome]
Where:
  PIN = any of OBART02G32200, OBART11G02220, OBART06G08390, OBART01G34190, OBART05G26800
  PIN protein = any of OBART02G32200, OBART11G02220, OBART06G08390, OBART01G34190, OBART05G26800
Leads to: step 5

Step 5. IAA efflux
Equation: IAA/ABP1 [cytosol] + PIN protein [endosome] → OBART12G14280 [cytosol] + PIN/IAA [cytosol]
Where:
  PIN/IAA = complex of PIN protein, IAA
Leads to: step 6

Step 6. IAA efflux into nucleus
Equation: PIN/IAA [cytosol] → IAA [nucleoplasm]
Leads to: step 7

Step 7. TIRI-IAA-AUX/IAA interaction (Auxin binds TIR1 and Aux/IAA)
Equation: IAA + AUX/IAA protein + TIR1/AFB like → TIR1-IAA-AUX/IAA complex
Compartment: nucleoplasm
Where:
  AUX/IAA protein = any of OBART08G00680, OBART06G13380, OBART06G04470, OBART02G37350, OBART03G26840, OBART03G33710, OBART05G08020, OBART05G23250, OBART05G25510, OBART01G05770, OBART11G07070, OBART01G08220, OBART12G18090, OBART01G26350, OBART02G09570, OBART02G30700, OBART02G36470
  TIR1/AFB like = any of OBART03G06410, OBART05G03530, OBART11G14900, OBART04G10950, OBART02G33310
  TIR1-IAA-AUX/IAA complex = complex of AUX/IAA protein, TIR1/AFB like, IAA
Leads to: step 8

Step 8. Ubiquitination and degradation of AUX/IAA
Inputs: TIR1-IAA-AUX/IAA complex
Compartment: nucleoplasm

Step 9. ARF inactivation by AUX/IAA
Equation: ARF + AUX/IAA protein → AUX/IAA-ARF complex
Compartment: nucleoplasm
Where:
  ARF = any of OBART11G15270, OBART10G13410, OBART06G25230, OBART06G24660, OBART06G06150, OBART05G25790, OBART05G22670, OBART04G30660, OBART04G29160, OBART04G28590, OBART01G31160, OBART01G26040, OBART01G42570, OBART12G11990, OBART02G20600
  AUX/IAA-ARF complex = complex of ARF, AUX/IAA protein

Step 10. ROP activation
Equation: ROP6 like-GDP → ROP6 like-GTP
Compartment: cytosol
Positive regulators: OBART03G15980
Where:
  ROP6 like-GDP = any of ROP-GDP (LOC_Os02g02840-GDP), ROP-GDP (LOC_Os02g58730-GDP)
  ROP-GDP (LOC_Os02g02840-GDP) = complex of OBART02G01570, GDP
  ROP-GDP (LOC_Os02g58730-GDP) = complex of OBART02G38550, GDP
  ROP6 like-GTP = any of ROP-GTP (LOC_Os02g02840-GTP), ROP-GTP (LOC_Os02g58730-GTP)
  ROP-GTP (LOC_Os02g02840-GTP) = complex of OBART02G01570, GTP
  ROP-GTP (LOC_Os02g58730-GTP) = complex of OBART02G38550, GTP

Genes (49): OBART01G05770, OBART01G08220, OBART01G26040, OBART01G26350, OBART01G31160, OBART01G34190, OBART01G42570, OBART02G01570, OBART02G09570, OBART02G20600, OBART02G30700, OBART02G32200, OBART02G33310, OBART02G36470, OBART02G37350, OBART02G38550, OBART03G06410, OBART03G15980, OBART03G26840, OBART03G33710, OBART04G10950, OBART04G28590, OBART04G29160, OBART04G30660, OBART05G03530, OBART05G08020, OBART05G22670, OBART05G23250, OBART05G25510, OBART05G25790, OBART05G26800, OBART06G00250, OBART06G04470, OBART06G06150, OBART06G08390, OBART06G13380, OBART06G24660, OBART06G25230, OBART08G00680, OBART08G03240, OBART10G13410, OBART10G15240, OBART11G02220, OBART11G07070, OBART11G14900, OBART11G15270, OBART12G11990, OBART12G14280, OBART12G18090